A KEGG organism pathway
Organism: Bradyrhizobium elkanii (Prokaryotes > Bacteria > Alphaproteobacteria > Bradyrhizobium)
The steps and any description are KEGG's general ones. This genome's genes are matched to them by orthology.

## Reaction sequence 1 (genes listed for only part of it)
Step 1: GTP => Formamidopyrimidine nucleoside triphosphate. GTP + H2O <=> Formamidopyrimidine nucleoside triphosphate (R00428, EC 3.5.4.16). Catalysed by GTP cyclohydrolase IA: folE (BE61_45080), folE (BE61_82240).
Step 2: Formamidopyrimidine nucleoside triphosphate => 2,5-Diaminopyrimidine nucleoside triphosphate. Formamidopyrimidine nucleoside triphosphate + H2O <=> 2,5-Diaminopyrimidine nucleoside triphosphate + Formate (R05046, EC 3.5.4.16). Catalysed by GTP cyclohydrolase IA: folE.
Step 3: 2,5-Diaminopyrimidine nucleoside triphosphate <=> 2,5-Diamino-6-(5'-triphosphoryl-3',4'-trihydroxy-2'-oxopentyl)-amino-4-oxopyrimidine (R05048, EC 3.5.4.16). Catalysed by GTP cyclohydrolase IA: folE.
Step 4: 2,5-Diamino-6-(5'-triphosphoryl-3',4'-trihydroxy-2'-oxopentyl)-amino-4-oxopyrimidine => 7,8-Dihydroneopterin 3'-triphosphate. 7,8-Dihydroneopterin 3'-triphosphate + H2O <=> 2,5-Diamino-6-(5'-triphosphoryl-3',4'-trihydroxy-2'-oxopentyl)-amino-4-oxopyrimidine (R04639, EC 3.5.4.16). Catalysed by GTP cyclohydrolase IA: folE.
Step 5: 7,8-Dihydroneopterin 3'-triphosphate => Dihydroneopterin phosphate. Reaction R04638. No gene is listed for this step.
Step 6: Dihydroneopterin phosphate => 7,8-Dihydroneopterin. Reaction R04621. No gene is listed for this step.
  Alternative to steps 5-6: 7,8-Dihydroneopterin 3'-triphosphate => 7,8-Dihydroneopterin. 7,8-Dihydroneopterin 3'-triphosphate + 3 H2O <=> 7,8-Dihydroneopterin + 3 Orthophosphate (R04620, EC 3.1.3.1). Catalysed by alkaline phosphatase: BE61_06400; alkaline phosphatase D: phoD (BE61_06530), BE61_75000.
Step 7: 7,8-Dihydroneopterin => 6-(Hydroxymethyl)-7,8-dihydropterin. 7,8-Dihydroneopterin <=> Glycolaldehyde + 6-(Hydroxymethyl)-7,8-dihydropterin (R03504, EC 4.1.2.25). Catalysed by 7,8-dihydroneopterin aldolase/epimerase/oxygenase: folB (BE61_69700).
Step 8: 6-(Hydroxymethyl)-7,8-dihydropterin => 6-Hydroxymethyl-7,8-dihydropterin diphosphate. ATP + 6-(Hydroxymethyl)-7,8-dihydropterin <=> AMP + 6-Hydroxymethyl-7,8-dihydropterin diphosphate (R03503, EC 2.7.6.3). Catalysed by 2-amino-4-hydroxy-6-hydroxymethyldihydropteridine diphosphokinase: folK (BE61_69710).
Step 9: From the product of step 7: 6-(Hydroxymethyl)-7,8-dihydropterin => Dihydropteroate. 6-(Hydroxymethyl)-7,8-dihydropterin + 4-Aminobenzoate <=> Dihydropteroate + H2O (R03066, EC 2.5.1.15). Catalysed by dihydropteroate synthase: folP (BE61_69690).
Step 10: From the product of step 8: 6-Hydroxymethyl-7,8-dihydropterin diphosphate => Dihydropteroate. 6-Hydroxymethyl-7,8-dihydropterin diphosphate + 4-Aminobenzoate <=> Diphosphate + Dihydropteroate (R03067, EC 2.5.1.15). Catalysed by dihydropteroate synthase: folP.
Step 11: Dihydropteroate => Dihydrofolate. ATP + Dihydropteroate + L-Glutamate <=> ADP + Orthophosphate + Dihydrofolate (R02237, EC 6.3.2.12, 6.3.2.17). Catalysed by dihydrofolate synthase / folylpolyglutamate synthase: folC (BE61_09100).
Step 12: Dihydrofolate <=> Tetrahydrofolate. Tetrahydrofolate + NAD+ <=> Dihydrofolate + NADH + H+ (R00936, EC 1.5.1.3). Catalysed by dihydrofolate reductase: folA (BE61_36840). Alternatively: Tetrahydrofolate + NADP+ <=> Dihydrofolate + NADPH + H+ (R00939, EC 1.5.1.3). Catalysed by dihydrofolate reductase: folA.

## Reaction sequence 2
Step 1: GTP => Formamidopyrimidine nucleoside triphosphate. Reaction R00428 (folE), as in step 1 of reaction sequence 1.
Step 2: Formamidopyrimidine nucleoside triphosphate => 2,5-Diaminopyrimidine nucleoside triphosphate. Reaction R05046 (folE), as in step 2 of reaction sequence 1.
Step 3: 2,5-Diaminopyrimidine nucleoside triphosphate => 2,5-Diamino-6-(5'-triphosphoryl-3',4'-trihydroxy-2'-oxopentyl)-amino-4-oxopyrimidine. Reaction R05048 (folE), as in step 3 of reaction sequence 1.
Step 4: 2,5-Diamino-6-(5'-triphosphoryl-3',4'-trihydroxy-2'-oxopentyl)-amino-4-oxopyrimidine => 7,8-Dihydroneopterin 3'-triphosphate. Reaction R04639 (folE), as in step 4 of reaction sequence 1.
Step 5: 7,8-Dihydroneopterin 3'-triphosphate => 6-Carboxy-5,6,7,8-tetrahydropterin. 7,8-Dihydroneopterin 3'-triphosphate + H2O <=> 6-Carboxy-5,6,7,8-tetrahydropterin + Acetaldehyde + Triphosphate (R09959, EC 4.1.2.50). Catalysed by 6-pyruvoyltetrahydropterin/6-carboxytetrahydropterin synthase: BE61_20440, BE61_29940.
Step 6: 6-Carboxy-5,6,7,8-tetrahydropterin => 7-Carboxy-7-carbaguanine. 6-Carboxy-5,6,7,8-tetrahydropterin <=> 7-Carboxy-7-carbaguanine + Ammonia (R10002, EC 4.3.99.3). Catalysed by 7-carboxy-7-deazaguanine synthase: BE61_29950.
Step 7: 7-Carboxy-7-carbaguanine => 7-Cyano-7-carbaguanine. 2 ATP + Ammonia + 7-Carboxy-7-carbaguanine <=> 2 AMP + 2 Diphosphate + 7-Cyano-7-carbaguanine (R09978, EC 6.3.4.20). Catalysed by 7-cyano-7-deazaguanine synthase: BE61_56030.
Step 8: 7-Cyano-7-carbaguanine => 7-Aminomethyl-7-carbaguanine. 7-Aminomethyl-7-carbaguanine + 2 NADP+ <=> 7-Cyano-7-carbaguanine + 2 NADPH + 2 H+ (R07605, EC 1.7.1.13). Catalysed by 7-cyano-7-deazaguanine reductase: queF (BE61_54840).

## Reaction sequence 3
Step 1: GTP => (8S)-3',8-Cyclo-7,8-dihydroguanosine 5'-triphosphate. GTP + S-Adenosyl-L-methionine + Reduced acceptor <=> (8S)-3',8-Cyclo-7,8-dihydroguanosine 5'-triphosphate + 5'-Deoxyadenosine + L-Methionine + Acceptor (R09394, EC 4.1.99.22). Catalysed by GTP 3',8-cyclase: moaA (BE61_64340).
Step 2: (8S)-3',8-Cyclo-7,8-dihydroguanosine 5'-triphosphate => Precursor Z. (8S)-3',8-Cyclo-7,8-dihydroguanosine 5'-triphosphate + H2O <=> Precursor Z + Diphosphate (R11372, EC 4.6.1.17). Catalysed by cyclic pyranopterin monophosphate synthase: moaC (BE61_54670).
Step 3: Precursor Z => Molybdopterin. Precursor Z + 2 Thiocarboxy-[sulfur-carrier protein] <=> Molybdopterin + 2 Sulfur-carrier protein (R09395, EC 2.8.1.12). Catalysed by molybdopterin synthase catalytic subunit: moaE (BE61_82860).
Step 4: Molybdopterin => Adenylated molybdopterin. ATP + Molybdopterin <=> Diphosphate + Adenylated molybdopterin (R09726, EC 2.7.7.75). Catalysed by molybdopterin adenylyltransferase: gstB (BE61_30230).
Step 5: Adenylated molybdopterin => Molybdoenzyme molybdenum cofactor. Adenylated molybdopterin + Molybdate <=> Molybdoenzyme molybdenum cofactor + AMP + H2O (R09735, EC 2.10.1.1). Catalysed by molybdopterin molybdotransferase: BE61_34200, BE61_34210, moeA (BE61_37450), moeA (BE61_54490).

## Further reactions
  GTP => 2,5-Diamino-6-(5-phospho-D-ribosylamino)pyrimidin-4(3H)-one. GTP + 4 H2O <=> Formate + 2,5-Diamino-6-(5-phospho-D-ribosylamino)pyrimidin-4(3H)-one + 2 Orthophosphate (R00425, EC 3.5.4.25). Catalysed by 3,4-dihydroxy 2-butanone 4-phosphate synthase / GTP cyclohydrolase II: ribA (BE61_74920).
  7,8-Dihydroneopterin 3'-triphosphate => 6-Pyruvoyltetrahydropterin. 7,8-Dihydroneopterin 3'-triphosphate <=> 6-Pyruvoyltetrahydropterin + Triphosphate (R04286, EC 4.2.3.12). Catalysed by 6-pyruvoyltetrahydropterin/6-carboxytetrahydropterin synthase: BE61_20440, BE61_29940.
  7,8-Dihydroneopterin => 7,8-Dihydroxanthopterin. 7,8-Dihydroneopterin + Oxygen <=> 7,8-Dihydroxanthopterin + Formate + Glycolaldehyde (R11037, EC 1.13.11.81). Catalysed by 7,8-dihydroneopterin aldolase/epimerase/oxygenase: folB.
  7,8-Dihydroneopterin <=> 7,8-Dihydromonapterin (R11073, EC 5.1.99.8). Catalysed by 7,8-dihydroneopterin aldolase/epimerase/oxygenase: folB.
  4-(beta-D-Ribofuranosyl)aniline 5'-phosphate + 6-Hydroxymethyl-7,8-dihydropterin diphosphate => N-[(7,8-Dihydropterin-6-yl)methyl]-4-(beta-D-ribofuranosyl)aniline 5'-phosphate. 6-Hydroxymethyl-7,8-dihydropterin diphosphate + 4-(beta-D-Ribofuranosyl)aniline 5'-phosphate <=> N-[(7,8-Dihydropterin-6-yl)methyl]-4-(beta-D-ribofuranosyl)aniline 5'-phosphate + Diphosphate (R10339, EC 2.5.1.105). Catalysed by 7,8-dihydropterin-6-yl-methyl-4-(beta-D-ribofuranosyl)aminobenzene 5'-phosphate synthase: BE61_24160.
  Dihydrofolate <=> Folate. Dihydrofolate + NAD+ <=> Folate + NADH + H+ (R02235, EC 1.5.1.3). Catalysed by dihydrofolate reductase: folA.
  Folate => Tetrahydrofolate. Tetrahydrofolate + 2 NAD+ <=> Folate + 2 NADH + 2 H+ (R00937, EC 1.5.1.3). Catalysed by dihydrofolate reductase: folA.
  Tetrahydrofolate <=> THF-L-glutamate. ATP + Tetrahydrofolate + L-Glutamate <=> ADP + Orthophosphate + THF-L-glutamate (R00942, EC 6.3.2.17). Catalysed by dihydrofolate synthase / folylpolyglutamate synthase: folC.
  Folate => Tetrahydrofolate. Tetrahydrofolate + 2 NADP+ <=> Folate + 2 NADPH + 2 H+ (R00940, EC 1.5.1.3). Catalysed by dihydrofolate reductase: folA.
  Dihydrofolate <=> Folate. Dihydrofolate + NADP+ <=> Folate + NADPH + H+ (R02236, EC 1.5.1.3). Catalysed by dihydrofolate reductase: folA.
  4a-Hydroxytetrahydrobiopterin => Dihydrobiopterin. 4a-Hydroxytetrahydrobiopterin <=> Dihydrobiopterin + H2O (R04734, EC 4.2.1.96). Catalysed by 4a-hydroxytetrahydrobiopterin dehydratase: phhB (BE61_06510).
  7,8-Dihydrobiopterin => Tetrahydrobiopterin. Tetrahydrobiopterin + NADP+ <=> 7,8-Dihydrobiopterin + NADPH + H+ (R11765, EC 1.5.1.3). Catalysed by dihydrofolate reductase: folA.
  Molybdoenzyme molybdenum cofactor => Guanylyl molybdenum cofactor. Molybdoenzyme molybdenum cofactor + GTP <=> Guanylyl molybdenum cofactor + Diphosphate (R11581, EC 2.7.7.77). Catalysed by molybdenum cofactor guanylyltransferase: mobA (BE61_37430).
  Molybdoenzyme molybdenum cofactor => Cytidylyl molybdenum cofactor. Molybdoenzyme molybdenum cofactor + CTP <=> Cytidylyl molybdenum cofactor + Diphosphate (R11582, EC 2.7.7.76). Catalysed by molybdenum cofactor cytidylyltransferase: mocA (BE61_43540).
  Chorismate => 4-Amino-4-deoxychorismate. Chorismate + L-Glutamine <=> 4-Amino-4-deoxychorismate + L-Glutamate (R01716, EC 2.6.1.85). Catalysed by para-aminobenzoate synthetase component II: pabA (BE61_78770); para-aminobenzoate synthetase component I: pabB (BE61_78760).
  THF-polyglutamate <=> THF-polyglutamate. ATP + THF-polyglutamate(n) + L-Glutamate <=> ADP + Orthophosphate + THF-polyglutamate(n+1) (R04241, EC 6.3.2.17). Catalysed by dihydrofolate synthase / folylpolyglutamate synthase: folC.

## Compounds on the reference map, across all species
GTP; Tetrahydrofolate; 5-Phospho-alpha-D-ribose 1-diphosphate; 4-Hydroxybenzoate; Chorismate; Glycolaldehyde; Dihydrobiopterin; Tetrahydrobiopterin; Dihydrofolate; Folate; 4-Aminobenzoate; Sepiapterin; Dihydropteroate; 5,6,7,8-Tetrahydromethanopterin; 6-(Hydroxymethyl)-7,8-dihydropterin; 2,5-Diamino-6-(5-phospho-D-ribosylamino)pyrimidin-4(3H)-one; Pyrimidodiazepine; 7,8-Dihydrobiopterin; THF-polyglutamate; 6-Pyruvoyltetrahydropterin; 6-Lactoyl-5,6,7,8-tetrahydropterin; 6-Hydroxymethyl-7,8-dihydropterin diphosphate; 7,8-Dihydroneopterin; 7,8-Dihydroneopterin 3'-triphosphate; Formamidopyrimidine nucleoside triphosphate; 2,5-Diaminopyrimidine nucleoside triphosphate; Molybdopterin; Dihydroneopterin phosphate; Neopterin; 7,8-Dihydromethanopterin; 2,5-Diamino-6-(5'-triphosphoryl-3',4'-trihydroxy-2'-oxopentyl)-amino-4-oxopyrimidine; Biopterin; THF-L-glutamate; 4-Amino-4-deoxychorismate; 4a-Hydroxytetrahydrobiopterin; 7-Cyano-7-carbaguanine; 7-Aminomethyl-7-carbaguanine; Molybdoenzyme molybdenum cofactor; Precursor Z; Tetrahydrosarcinapterin; Adenylated molybdopterin; Guanylyl molybdenum cofactor; 6-Carboxy-5,6,7,8-tetrahydropterin; 7-Carboxy-7-carbaguanine; L-threo-Tetrahydrobiopterin; 4-(beta-D-Ribofuranosyl)aniline 5'-phosphate; N-[(7,8-Dihydropterin-6-yl)methyl]-4-(beta-D-ribofuranosyl)aniline 5'-phosphate; 7,8-Dihydroneopterin 2'-phosphate; 7,8-Dihydroneopterin 2',3'-cyclic phosphate; 5,6,7,8-Tetrahydromonapterin; 7,8-Dihydromonapterin; 7,8-Dihydroxanthopterin; 7,8-Dihydromonapterin 3'-triphosphate; 4-(beta-D-Ribofuranosyl)phenol 5'-phosphate; (8S)-3',8-Cyclo-7,8-dihydroguanosine 5'-triphosphate; Cytidylyl molybdenum cofactor; Thio-molybdenum cofactor; 6-(1'-Hydroxy-2'-oxopropyl)-tetrahydropterin

The pathway described above: Folate biosynthesis - Bradyrhizobium elkanii
KEGG pathway bel00790
Class: Metabolism > Metabolism of cofactors and vitamins

## Modules complete in this genome
  Tetrahydrofolate biosynthesis, GTP => THF (M00126)
  Molybdenum cofactor biosynthesis, GTP => molybdenum cofactor (M00880)
  PreQ1 biosynthesis, GTP => 7-Aminomethyl-7-deazaguanine (M00988)

## Related pathways
  Purine metabolism; Benzoate degradation; Phenylalanine, tyrosine and tryptophan biosynthesis; One carbon pool by folate; Methane metabolism
